L-arginine biosynthesis in Prauserella isguenensis

Class: Amino-acid biosynthesis. Proteins placed by automatic annotation (unreviewed entries).

Sub-pathway: N(2)-acetyl-L-ornithine from L-glutamate
Step 1 of 4: amino-acid N-acetyltransferase (EC 2.3.1.1); glutamate N-acetyltransferase (EC 2.3.1.35). Genes: argJ (FHS23_004486, A0A839S832)
  L-glutamate + acetyl-CoA = N-acetyl-L-glutamate + CoA + H(+) [RHEA:24292]
  N(2)-acetyl-L-ornithine + L-glutamate = N-acetyl-L-glutamate + L-ornithine [RHEA:15349]
Step 2 of 4: acetylglutamate kinase (EC 2.7.2.8). Genes: argB (FHS23_004485, A0A839S7S4)
  N-acetyl-L-glutamate + ATP = N-acetyl-L-glutamyl 5-phosphate + ADP [RHEA:14629]
Step 3 of 4: N-acetyl-gamma-glutamyl-phosphate reductase (EC 1.2.1.38). Genes: argC (FHS23_004487, A0A839S7T9)
  N-acetyl-L-glutamate 5-semialdehyde + phosphate + NADP(+) = N-acetyl-L-glutamyl 5-phosphate + NADPH + H(+) [RHEA:21588]
Step 4 of 4: acetylornithine transaminase (EC 2.6.1.11). Genes: argD (FHS23_004484, A0A839S5R5)
  N(2)-acetyl-L-ornithine + 2-oxoglutarate = N-acetyl-L-glutamate 5-semialdehyde + L-glutamate [RHEA:18049]

Sub-pathway: carbamoyl phosphate from bicarbonate
Step 1 of 1: carbamoyl-phosphate synthase (glutamine-hydrolyzing) (EC 6.3.5.5). Genes: carA (FHS23_004256, A0A839S753)
  hydrogencarbonate + L-glutamine + 2 ATP + H2O = carbamoyl phosphate + L-glutamate + 2 ADP + phosphate + 2 H(+) [RHEA:18633]
  L-glutamine + H2O = L-glutamate + NH4(+) [RHEA:15889]
Step 1 of 1: carbamoyl-phosphate synthase (glutamine-hydrolyzing) (EC 6.3.5.5); carbamoyl-phosphate synthase (ammonia) (EC 6.3.4.16). Genes: carB (FHS23_004255, A0A839S535)
  hydrogencarbonate + L-glutamine + 2 ATP + H2O = carbamoyl phosphate + L-glutamate + 2 ADP + phosphate + 2 H(+) [RHEA:18633]
  hydrogencarbonate + NH4(+) + 2 ATP = carbamoyl phosphate + 2 ADP + phosphate + 2 H(+) [RHEA:18029]

Sub-pathway: L-arginine from L-ornithine and carbamoyl phosphate
Step 2 of 3: argininosuccinate synthase (EC 6.3.4.5). Genes: argG (FHS23_004481, A0A839S6W5)
  L-citrulline + L-aspartate + ATP = 2-(N(omega)-L-arginino)succinate + AMP + diphosphate + H(+) [RHEA:10932]
Step 3 of 3: argininosuccinate lyase (EC 4.3.2.1). Genes: argH (FHS23_004480, A0A839S9X9)
  2-(N(omega)-L-arginino)succinate = fumarate + L-arginine [RHEA:24020]

Not placed at a step:
Other members. Genes: argR (FHS23_004482, A0A839S9S4)
